Gluconeogenesis in Kitasatospora aureofaciens

Class: Carbohydrate biosynthesis. Proteins placed by automatic annotation (unreviewed entries).

Member: phosphoenolpyruvate carboxykinase (GTP) (EC 4.1.1.32). Genes: pckG (HS99_0034160, A0A1E7N353)
  oxaloacetate + GTP = phosphoenolpyruvate + GDP + CO2 [RHEA:10388]
Member: fructose-bisphosphatase (EC 3.1.3.11). Genes: HS99_0034030 (A0A1E7N334)
  beta-D-fructose 1,6-bisphosphate + H2O = beta-D-fructose 6-phosphate + phosphate [RHEA:11064]
Member: pyruvate, water dikinase (EC 2.7.9.2). Genes: HS99_0002385 (A0A1E7NFR3)
  pyruvate + ATP + H2O = phosphoenolpyruvate + AMP + phosphate + 2 H(+) [RHEA:11364]
Member: glucose-6-phosphate isomerase (EC 5.3.1.9). Genes: pgi (HS99_0021885, A0A1E7NBZ2)
  alpha-D-glucose 6-phosphate = beta-D-fructose 6-phosphate [RHEA:11816]
Member: triose-phosphate isomerase (EC 5.3.1.1). Genes: tpiA (HS99_0015560, A0A1E7MW78)
  D-glyceraldehyde 3-phosphate = dihydroxyacetone phosphate [RHEA:18585]
